# Carbon fixation pathways in prokaryotes - Shewanella eurypsychrophilus
KEGG pathway seur00720
Organism: Shewanella eurypsychrophilus (Prokaryotes > Bacteria > other Gammaproteobacteria > Shewanella)
Projected from a reference pathway through KEGG orthologs, so not all of it need apply to this organism.
Class: Metabolism > Energy metabolism

Carbon fixation is an important pathway for autotrophs living in various environments. Plants and cyanobacteria fix CO2 as organic compounds using solar energy mainly by the reductive pentose phosphate cycle (also called Calvin cycle, Calvin-Benson cycle, or Calvin-Benson-Bassham cycle). There are, at least, five additional carbon fixation pathways known to exist in autotrophic bacteria and archaea, which differ in reducing compounds, energy source, and oxygen sensitivity of enzymes. (i) The reductive citric acid cycle (Arnon-Buchanan cycle) is found in microaerophiles and anaerobes, such as green sulfur bacteria. In one complete turn of this cycle, four molecules of CO2 are fixed by the enzymes that are sensitive to oxygen, resulting in the production of one molecule of oxaloacetate, which is itself an intermediate of the cycle. (ii) The reductive acetyl-CoA pathway (Wood-Ljungdahl pathway) is found in strictly anaerobic bacteria and archaea (Proteobacteria, Planctomycetes, Spirochaetes, and Euryarchaeota), some of which are methane-forming. A bifunctional enzyme, carbon monoxide dehydrogenase/acetyl-CoA synthase, catalyzes the reactions from CO2 to CO and from CO2 to a methyl group, and then to generate acetyl-CoA. (iii) The 3-hydroxypropionate bicycle is found in some green non-sulphur bacteria of the family Chloroflexaceae. In one complete turn of this bicycle, three molecules of bicarbonate are converted into one molecule of pyruvate. In addition, this bicycle provides the secondary benefit of useful intermediates for biosynthesis: acetyl-CoA, glyoxylate, and succinyl-CoA. (iv) The hydroxypropionate-hydroxybutyrate cycle is found in aerobic Crenarchaeota, Acidianus, Metallosphaera, and Sulfolobales. Some of the intermediates and the carboxylation reactions are the same as in the 3-hydroxypropionate bicycle. One complete turn of this cycle generates two molecules of acetyl-CoA, one of which is reutilized in the the cycle and the other is removed for cell material biosynthesis. (v) The dicarboxylate-hydroxybutyrate cycle was named after its intermediates: succinate (a kind of dicarboxylate) and hydroxybutyrate. This cycle has been found only in Ignicoccus hospitals, a strictly anaerobic hyperthermophilic archaea. Recent genome study suggests that this cycle may exist in Desulfurococcales (to which Ignicoccus belongs) and Thermoproteales (a taxon close to the origin of archaea). The first half of the cycle, from acetyl-CoA to succinate-CoA, corresponds to the reductive citric acid cycle and the latter half of the cycle, from succinate-CoA to two molecules of acetyl-CoA, corresponds to the hydroxypropionate-hydroxybutyrate cycle.

## Phosphate acetyltransferase-acetate kinase pathway, acetyl-CoA => acetate (module M00579, complete in this genome)
1. Acetyl-CoA <=> Acetyl phosphate. Acetyl-CoA + Orthophosphate <=> CoA + Acetyl phosphate (R00230, EC 2.3.1.8). Catalysed by phosphate acetyltransferase: pta (FM038_014820).
2. Acetyl phosphate <=> Acetate. ATP + Acetate <=> ADP + Acetyl phosphate (R00315, EC 2.7.2.1). Catalysed by acetate kinase: ackA (FM038_014815).

## Reductive citrate cycle (Arnon-Buchanan cycle) (module M00173, partly present)
1. Acetyl-CoA => Pyruvate. 2 Reduced ferredoxin + Acetyl-CoA + CO2 + 2 H+ <=> 2 Oxidized ferredoxin + Pyruvate + CoA (R01196, EC 1.2.7.1). Catalysed by pyruvate-ferredoxin/flavodoxin oxidoreductase: nifJ (FM038_011335). Alternatively: Pyruvate + CoA + Oxidized flavodoxin <=> Acetyl-CoA + CO2 + Reduced flavodoxin (R10866, EC 1.2.8.1). Catalysed by pyruvate-ferredoxin/flavodoxin oxidoreductase: nifJ.
2. Pyruvate => Phosphoenolpyruvate. ATP + Pyruvate + H2O <=> AMP + Phosphoenolpyruvate + Orthophosphate (R00199, EC 2.7.9.2). Catalysed by pyruvate, water dikinase: ppsA (FM038_013960).
3. Phosphoenolpyruvate => Oxaloacetate. Orthophosphate + Oxaloacetate <=> H2O + Phosphoenolpyruvate + CO2 (R00345, EC 4.1.1.31). Catalysed by phosphoenolpyruvate carboxylase: ppc (FM038_023415).
4. Oxaloacetate => (S)-Malate. (S)-Malate + NAD+ <=> Oxaloacetate + NADH + H+ (R00342, EC 1.1.1.37). Catalysed by malate dehydrogenase: mdh (FM038_004780).
5. (S)-Malate <=> Fumarate. (S)-Malate <=> Fumarate + H2O (R01082, EC 4.2.1.2). Catalysed by fumarate hydratase, class I: FM038_012820; fumarate hydratase, class II: FM038_021805.
6. Fumarate <=> Succinate. Quinone + Succinate <=> Hydroquinone + Fumarate (R02164, EC 1.3.5.1). Catalysed by succinate dehydrogenase flavoprotein subunit: FM038_002580; succinate dehydrogenase flavoprotein subunit: sdhA (FM038_009175); succinate dehydrogenase iron-sulfur subunit: FM038_009180; succinate dehydrogenase cytochrome b subunit: sdhC (FM038_009165); succinate dehydrogenase membrane anchor subunit: sdhD (FM038_009170); succinate dehydrogenase iron-sulfur subunit: FM038_002585; succinate dehydrogenase subunit C: FM038_002570, FM038_002575.
7. Succinate => Succinyl-CoA. ATP + Succinate + CoA <=> ADP + Orthophosphate + Succinyl-CoA (R00405, EC 6.2.1.5). Catalysed by succinyl-CoA synthetase alpha subunit: sucD (FM038_009200); succinyl-CoA synthetase beta subunit: sucC (FM038_009195).
8. Succinyl-CoA => 2-Oxoglutarate. Reaction R01197. No gene is listed for this step.
9. 2-Oxoglutarate => Isocitrate. Isocitrate + NADP+ <=> 2-Oxoglutarate + CO2 + NADPH + H+ (R00267, EC 1.1.1.42). Catalysed by isocitrate dehydrogenase: FM038_013890.
10. Isocitrate => cis-Aconitate. Isocitrate <=> cis-Aconitate + H2O (R01900, EC 4.2.1.3). Catalysed by aconitate hydratase 2 / 2-methylisocitrate dehydratase: acnB (FM038_001995).
11. cis-Aconitate => Citrate. Citrate <=> cis-Aconitate + H2O (R01325, EC 4.2.1.3). Catalysed by aconitate hydratase 2 / 2-methylisocitrate dehydratase: acnB.
12. Citrate => (3S)-Citryl-CoA. Reaction R01322. No gene is listed for this step.
13. (3S)-Citryl-CoA => Oxaloacetate + Acetyl-CoA. Reaction R00354. No gene is listed for this step.

## Further reactions
- Acetyl-CoA => Malonyl-CoA. ATP + Acetyl-CoA + HCO3- <=> ADP + Orthophosphate + Malonyl-CoA (R00742, EC 6.4.1.2). Catalysed by acetyl-CoA carboxylase, biotin carboxylase subunit: accC (FM038_002735); acetyl-CoA carboxylase biotin carboxyl carrier protein: accB (FM038_002740).
- Acetoacetyl-CoA => Acetyl-CoA. 2 Acetyl-CoA <=> CoA + Acetoacetyl-CoA (R00238, EC 2.3.1.9). Catalysed by acetyl-CoA C-acetyltransferase: FM038_006915.
- CO2 => Formate. CO2 + Hydrogen <=> Formate (R12754, EC 1.17.98.5). Catalysed by formate dehydrogenase (hydrogenase) / hydrogen-dependent carbon dioxide reductase: fdhF (FM038_008745).
- Formate + Tetrahydrofolate => 10-Formyltetrahydrofolate. Tetrahydrofolate + Formate + ATP <=> ADP + Orthophosphate + 10-Formyltetrahydrofolate (R00943, EC 6.3.4.3). Catalysed by formate--tetrahydrofolate ligase: FM038_022335.
- 10-Formyltetrahydrofolate => 5,10-Methenyltetrahydrofolate. 5,10-Methenyltetrahydrofolate + H2O <=> 10-Formyltetrahydrofolate + H+ (R01655, EC 3.5.4.9). Catalysed by methylenetetrahydrofolate dehydrogenase (NADP+) / methenyltetrahydrofolate cyclohydrolase: folD (FM038_007575).
- 5,10-Methenyltetrahydrofolate => 5,10-Methylenetetrahydrofolate. 5,10-Methylenetetrahydrofolate + NADP+ <=> 5,10-Methenyltetrahydrofolate + NADPH (R01220, EC 1.5.1.5). Catalysed by methylenetetrahydrofolate dehydrogenase (NADP+) / methenyltetrahydrofolate cyclohydrolase: folD.
- 5,10-Methylenetetrahydrofolate => 5-Methyltetrahydrofolate. 5-Methyltetrahydrofolate + NAD+ <=> 5,10-Methylenetetrahydrofolate + NADH + H+ (R07168, EC 1.5.1.54). Catalysed by methylenetetrahydrofolate reductase (NADH): metF (FM038_003035).
- Fumarate <=> Succinate. Succinate + 2 Ferricytochrome c <=> Fumarate + 2 Ferrocytochrome c (R13137, EC 1.3.2.4). Catalysed by fumarate reductase (cytochrome): FM038_004020.
- Acetate => Acetyl-CoA. ATP + Acetate + CoA <=> AMP + Diphosphate + Acetyl-CoA (R00235, EC 6.2.1.1). Catalysed by acetyl-CoA synthetase: acs (FM038_014030).

## Modules complete in this genome
- Phosphate acetyltransferase-acetate kinase pathway, acetyl-CoA => acetate (M00579)
